PreQ0 Metabolism (SMP0465437)

Organism: Bilophila wadsworthia 3_1_6
Category: Metabolite Pathway / Metabolic
Propagated by homology from SMP0001907

Summary:
PreQ0 or 7-cyano-7-carbaguanine is biosynthesized by degrading GTP. GTP first interacts with water through a GTP cyclohydrolase resulting in the release of a formate, a hydrogen ion and a 7,8-dihydroneopterin 3'-triphosphate. The latter compound then interacts with water through a 6-carboxy-5,6,7,8-tetrahydropterin synthase resulting in a acetaldehyde, triphosphate, 2 hydrogen ion and 6-carboxy-5,6,7,8-tetrahydropterin. The latter compound then reacts spontaneously with a hydrogen ion resulting in the release of a ammonium molecule and a 7-carboxy-7-deazaguanine. This compound then interacts with ATP and ammonium through 7-cyano-7-deazaguanine synthase resulting in the release of water, phosphate, ADP, hydrogen ion and a 7-cyano-7-carbaguanine. The degradation of 7-cyano-7-deazaguanine can lead to produce a preQ1 or a queuine by reacting with 3 hydrogen ions and 2 NADPH through a 7-cyano-7-deazaguanine reductase. PreQ1 then interacts with a guanine 34 in tRNA through a tRNA-guanine transglycosylase resulting in a release of a guanine and a 7-aminomethyl-7-deazaguanosine 34 in tRNA. This nucleic acid then interacts with SAM through a S-adenosylmethionine tRNA ribosyltransferase-isomerase resulting in a release of a hydrogen ion, L-methionine, adenine and an epoxyqueuosine

Reactions among these elements:
1. 6-Carboxy-5,6,7,8-tetrahydropterin + Hydrogen Ion => 7-Deaza-7-carboxyguanine + Ammonium
2. 7-Aminomethyl-7-carbaguanine <=> 7-Aminomethyl-7-deazaguanosine

Compounds and other labels in the diagram:
6-Carboxy-5,6,7,8-tetrahydropterin; 7,8-dihydroneopterin 3'-triphosphate; 7-Aminomethyl-7-carbaguanine; 7-Aminomethyl-7-deazaguanosine; 7-aminomethyl-7-deazaguanosine34 in tRNA; 7-Cyano-7-carbaguanine; 7-Deaza-7-carboxyguanine; Acetaldehyde; Adenine; Adenosine diphosphate; Adenosine triphosphate; Ammonium; epoxyqueuosine; Formic acid; Guanine; Guanosine triphosphate; Hydrogen Ion; L-Methionine; NADP; NADPH; Phosphate; Queuine; S-Adenosylmethionine; Triphosphate; tRNA guanine; Water; Zinc (II) ion